# Inositol phosphate metabolism - Tribolium castaneum (red flour beetle)
KEGG pathway tca00562
Organism: Tribolium castaneum (red flour beetle) (Eukaryotes > Animals > Insects > Coleoptera)
Derived from the reference map by orthology, which does not show that the pathway is active here.
Class: Metabolism > Carbohydrate metabolism

[Inositol phosphate metabolism, PI=> PIP2 => Ins(1,4,5)P3 => Ins(1,3,4,5)P4 (module M00130, complete in this genome)]
1) 1-Phosphatidyl-D-myo-inositol => 1-Phosphatidyl-1D-myo-inositol 4-phosphate. ATP + 1-Phosphatidyl-D-myo-inositol <=> ADP + 1-Phosphatidyl-1D-myo-inositol 4-phosphate (R03361, EC 2.7.1.67). Catalysed by phosphatidylinositol 4-kinase A: Pi4KIIIalpha (658290); phosphatidylinositol 4-kinase type 2: Pi4KIIalpha (655570); phosphatidylinositol 4-kinase B: fwd (661577).
2) 1-Phosphatidyl-1D-myo-inositol 4-phosphate => 1-Phosphatidyl-D-myo-inositol 4,5-bisphosphate. ATP + 1-Phosphatidyl-1D-myo-inositol 4-phosphate <=> ADP + 1-Phosphatidyl-D-myo-inositol 4,5-bisphosphate (R03469, EC 2.7.1.68). Catalysed by 1-phosphatidylinositol-4-phosphate 5-kinase: PIP5K59B (663424).
3) 1-Phosphatidyl-D-myo-inositol 4,5-bisphosphate => D-myo-Inositol 1,4,5-trisphosphate. 1-Phosphatidyl-D-myo-inositol 4,5-bisphosphate + H2O <=> D-myo-Inositol 1,4,5-trisphosphate + 1,2-Diacyl-sn-glycerol (R03435, EC 3.1.4.11). Catalysed by phosphatidylinositol phospholipase C, gamma-1: sl (660210); phosphatidylinositol phospholipase C, beta: Plc21C (662602), norpA (659062); phosphatidylinositol phospholipase C, epsilon: 661312.
4) D-myo-Inositol 1,4,5-trisphosphate => 1D-myo-Inositol 1,3,4,5-tetrakisphosphate. ATP + D-myo-Inositol 1,4,5-trisphosphate <=> ADP + 1D-myo-Inositol 1,3,4,5-tetrakisphosphate (R03433, EC 2.7.1.127). Catalysed by 1D-myo-inositol-triphosphate 3-kinase: IP3K2 (657796), IP3K1 (661862).

[Inositol phosphate metabolism, Ins(1,3,4)P3 => phytate (module M00132, complete in this genome)]
1) 1D-myo-Inositol 1,3,4-trisphosphate => 1D-myo-Inositol 1,3,4,6-tetrakisphosphate. ATP + 1D-myo-Inositol 1,3,4-trisphosphate <=> ADP + 1D-myo-Inositol 1,3,4,6-tetrakisphosphate (R03429, EC 2.7.1.159). Catalysed by inositol-1,3,4-trisphosphate 5/6-kinase / inositol-tetrakisphosphate 1-kinase: 660348.
2) 1D-myo-Inositol 1,3,4,6-tetrakisphosphate => 1D-myo-Inositol 1,3,4,5,6-pentakisphosphate. ATP + 1D-myo-Inositol 1,3,4,6-tetrakisphosphate <=> ADP + 1D-myo-Inositol 1,3,4,5,6-pentakisphosphate (R03478, EC 2.7.1.140). Catalysed by inositol-polyphosphate multikinase: Ipk2 (661775).
3) 1D-myo-Inositol 1,3,4,5,6-pentakisphosphate => Phytic acid. Phytic acid + ADP <=> 1D-myo-Inositol 1,3,4,5,6-pentakisphosphate + ATP (R05202, EC 2.7.1.158). Catalysed by inositol-pentakisphosphate 2-kinase: Ipk1 (657223).

[Inositol phosphate metabolism, Ins(1,3,4,5)P4 => Ins(1,3,4)P3 => myo-inositol (module M00131, partly present)]
1) 1D-myo-Inositol 1,3,4,5-tetrakisphosphate => 1D-myo-Inositol 1,3,4-trisphosphate. 1D-myo-Inositol 1,3,4,5-tetrakisphosphate + H2O <=> 1D-myo-Inositol 1,3,4-trisphosphate + Orthophosphate (R03430, EC 3.1.3.56). Catalysed by inositol polyphosphate 5-phosphatase INPP5A: 5PtaseI (662279); inositol polyphosphate 5-phosphatase INPP5J/K: 659746.
2) 1D-myo-Inositol 1,3,4-trisphosphate => D-myo-Inositol 3,4-bisphosphate. 1D-myo-Inositol 1,3,4-trisphosphate + H2O <=> D-myo-Inositol 3,4-bisphosphate + Orthophosphate (R03427, EC 3.1.3.57). Catalysed by inositol polyphosphate 1-phosphatase: Ipp (656805).
3) D-myo-Inositol 3,4-bisphosphate => 1D-myo-Inositol 3-phosphate. Reaction R04372. No gene is listed for this step.
4) 1D-myo-Inositol 3-phosphate => myo-Inositol. 1D-myo-Inositol 3-phosphate + H2O <=> myo-Inositol + Orthophosphate (R01187, EC 3.1.3.25). Catalysed by myo-inositol-1(or 4)-monophosphatase: 657527, 100141828.

[Further reactions]
- 1-Phosphatidyl-D-myo-inositol => Inositol 1-phosphate. 1-Phosphatidyl-D-myo-inositol + H2O <=> Inositol 1-phosphate + 1,2-Diacyl-sn-glycerol (R03332, EC 3.1.4.11). Catalysed by phosphatidylinositol phospholipase C, gamma-1: sl; phosphatidylinositol phospholipase C, beta: Plc21C, norpA; phosphatidylinositol phospholipase C, epsilon: 661312.
- Inositol 1-phosphate => myo-Inositol. Inositol 1-phosphate + H2O <=> myo-Inositol + Orthophosphate (R01185, EC 3.1.3.25). Catalysed by myo-inositol-1(or 4)-monophosphatase: 657527, 100141828.
- myo-Inositol <=> 2,4,6/3,5-Pentahydroxycyclohexanone. myo-Inositol + NAD+ <=> 2,4,6/3,5-Pentahydroxycyclohexanone + NADH + H+ (R01183, EC 1.1.1.18). Catalysed by myo-inositol 2-dehydrogenase / D-chiro-inositol 1-dehydrogenase: 658577.
- 3-Oxopropanoate => Acetyl-CoA. 3-Oxopropanoate + CoA + NAD+ <=> Acetyl-CoA + CO2 + NADH + H+ (R00705, EC 1.2.1.18, 1.2.1.27). Catalysed by malonate-semialdehyde dehydrogenase (acetylating) / methylmalonate-semialdehyde dehydrogenase: 663091.
- 3-Oxopropanoate => Acetyl-CoA. 3-Oxopropanoate + CoA + NADP+ <=> Acetyl-CoA + CO2 + NADPH + H+ (R00706, EC 1.2.1.18). Catalysed by malonate-semialdehyde dehydrogenase (acetylating) / methylmalonate-semialdehyde dehydrogenase: 663091.
- Glycerone phosphate => D-Glyceraldehyde 3-phosphate. D-Glyceraldehyde 3-phosphate <=> Glycerone phosphate (R01015, EC 5.3.1.1). Catalysed by triosephosphate isomerase (TIM): Tpi (664393).
- myo-Inositol => D-Glucuronate. myo-Inositol + Oxygen <=> D-Glucuronate + H2O (R01184, EC 1.13.99.1). Catalysed by inositol oxygenase: Miox (654935).
- myo-Inositol => 1-Phosphatidyl-D-myo-inositol. CDP-diacylglycerol + myo-Inositol <=> CMP + 1-Phosphatidyl-D-myo-inositol (R01802, EC 2.7.8.11). Catalysed by CDP-diacylglycerol--inositol 3-phosphatidyltransferase: Pis (655531).
- 1-Phosphatidyl-D-myo-inositol => 1-Phosphatidyl-1D-myo-inositol 3-phosphate. ATP + 1-Phosphatidyl-D-myo-inositol <=> ADP + 1-Phosphatidyl-1D-myo-inositol 3-phosphate (R03362, EC 2.7.1.137, 2.7.1.154). Catalysed by phosphatidylinositol 3-kinase: Pi3K59F (656409); phosphatidylinositol-4-phosphate 3-kinase: Pi3K68D (655501).
- 1-Phosphatidyl-1D-myo-inositol 3-phosphate => 1-Phosphatidyl-D-myo-inositol. 1-Phosphatidyl-1D-myo-inositol 3-phosphate + H2O <=> 1-Phosphatidyl-D-myo-inositol + Orthophosphate (R03363, EC 3.1.3.67). Catalysed by phosphatidylinositol-3,4,5-trisphosphate 3-phosphatase and dual-specificity protein phosphatase PTEN: Pten (663870).
- Phosphatidylinositol-3,4,5-trisphosphate => 1-Phosphatidyl-D-myo-inositol 4,5-bisphosphate. Phosphatidylinositol-3,4,5-trisphosphate + H2O <=> 1-Phosphatidyl-D-myo-inositol 4,5-bisphosphate + Orthophosphate (R04513, EC 3.1.3.67). Catalysed by phosphatidylinositol-3,4,5-trisphosphate 3-phosphatase and dual-specificity protein phosphatase PTEN: Pten.
- 1-Phosphatidyl-D-myo-inositol 4,5-bisphosphate => 1-Phosphatidyl-1D-myo-inositol 4-phosphate. 1-Phosphatidyl-D-myo-inositol 4,5-bisphosphate + H2O <=> 1-Phosphatidyl-1D-myo-inositol 4-phosphate + Orthophosphate (R04404, EC 3.1.3.36). Catalysed by inositol polyphosphate 5-phosphatase INPP5B/F: Ocrl (661520); inositol polyphosphate 5-phosphatase INPP5E: INPP5E (658061); synaptojanin: Synj (659292).
- 1-Phosphatidyl-1D-myo-inositol 4-phosphate => 1-Phosphatidyl-1D-myo-inositol 3,4-bisphosphate. ATP + 1-Phosphatidyl-1D-myo-inositol 4-phosphate <=> ADP + 1-Phosphatidyl-1D-myo-inositol 3,4-bisphosphate (R05795, EC 2.7.1.154). Catalysed by phosphatidylinositol-4-phosphate 3-kinase: Pi3K68D.
- 1-Phosphatidyl-1D-myo-inositol 3-phosphate => 1-Phosphatidyl-1D-myo-inositol 3,5-bisphosphate. ATP + 1-Phosphatidyl-1D-myo-inositol 3-phosphate <=> ADP + 1-Phosphatidyl-1D-myo-inositol 3,5-bisphosphate (R05802, EC 2.7.1.150). Catalysed by 1-phosphatidylinositol-3-phosphate 5-kinase: fab1 (658852).
- 1-Phosphatidyl-1D-myo-inositol 3,5-bisphosphate => 1-Phosphatidyl-1D-myo-inositol 5-phosphate. 1-Phosphatidyl-1D-myo-inositol 3,5-bisphosphate + H2O <=> 1-Phosphatidyl-1D-myo-inositol 5-phosphate + Orthophosphate (R10928, EC 3.1.3.95). Catalysed by myotubularin-related protein 1/2: mtm (663698); myotubularin-related protein 3/4: 657269; myotubularin-related protein 6/7/8: Mtmr6 (662636).
- 1-Phosphatidyl-1D-myo-inositol 5-phosphate => 1-Phosphatidyl-D-myo-inositol 4,5-bisphosphate. ATP + 1-Phosphatidyl-1D-myo-inositol 5-phosphate <=> ADP + 1-Phosphatidyl-D-myo-inositol 4,5-bisphosphate (R05803, EC 2.7.1.149). Catalysed by 1-phosphatidylinositol-5-phosphate 4-kinase: PIP4K (660048).
- 1-Phosphatidyl-D-myo-inositol 4,5-bisphosphate => Phosphatidylinositol-3,4,5-trisphosphate. ATP + 1-Phosphatidyl-D-myo-inositol 4,5-bisphosphate <=> ADP + Phosphatidylinositol-3,4,5-trisphosphate (R04545, EC 2.7.1.153). Catalysed by phosphatidylinositol-4,5-bisphosphate 3-kinase catalytic subunit alpha/beta/delta: Pi3K92E (657286).
- Phosphatidylinositol-3,4,5-trisphosphate => 1-Phosphatidyl-1D-myo-inositol 3,4-bisphosphate. Phosphatidylinositol-3,4,5-trisphosphate + H2O <=> 1-Phosphatidyl-1D-myo-inositol 3,4-bisphosphate + Orthophosphate (R09827, EC 3.1.3.36). Catalysed by inositol polyphosphate 5-phosphatase INPP5B/F: Ocrl; inositol polyphosphate 5-phosphatase INPP5E: INPP5E; synaptojanin: Synj.
- 1-Phosphatidyl-1D-myo-inositol 3,5-bisphosphate => 1-Phosphatidyl-1D-myo-inositol 3-phosphate. 1-Phosphatidyl-1D-myo-inositol 3,5-bisphosphate + H2O <=> 1-Phosphatidyl-1D-myo-inositol 3-phosphate + Orthophosphate (R12124, EC 3.1.3.-). Catalysed by phosphatidylinositol 3,5-bisphosphate 5-phosphatase: FIG4 (656844).
- 1-Phosphatidyl-1D-myo-inositol 4-phosphate => 1-Phosphatidyl-D-myo-inositol. 1-Phosphatidyl-1D-myo-inositol 4-phosphate + H2O <=> 1-Phosphatidyl-D-myo-inositol + Orthophosphate (R11680, EC 3.1.3.-). Catalysed by phosphatidylinositol 4-phosphatase: Sac1 (659931); phosphatidylinositol 4-phosphatase: sp3 (663138).
- D-myo-Inositol 1,4,5-trisphosphate => 1D-myo-Inositol 1,4-bisphosphate. D-myo-Inositol 1,4,5-trisphosphate + H2O <=> 1D-myo-Inositol 1,4-bisphosphate + Orthophosphate (R03394, EC 3.1.3.56). Catalysed by inositol polyphosphate 5-phosphatase INPP5A: 5PtaseI; inositol polyphosphate 5-phosphatase INPP5J/K: 659746.
- 1D-myo-Inositol 1,4-bisphosphate => myo-Inositol 4-phosphate. 1D-myo-Inositol 1,4-bisphosphate + H2O <=> myo-Inositol 4-phosphate + Orthophosphate (R03393, EC 3.1.3.57). Catalysed by inositol polyphosphate 1-phosphatase: Ipp.
- myo-Inositol 4-phosphate => myo-Inositol. myo-Inositol 4-phosphate + H2O <=> myo-Inositol + Orthophosphate (R01186, EC 3.1.3.25). Catalysed by myo-inositol-1(or 4)-monophosphatase: 657527, 100141828.
- D-myo-Inositol 1,4,5-trisphosphate => 1D-myo-Inositol 1,4,5,6-tetrakisphosphate. ATP + D-myo-Inositol 1,4,5-trisphosphate <=> ADP + 1D-myo-Inositol 1,4,5,6-tetrakisphosphate (R05800, EC 2.7.1.151). Catalysed by inositol-polyphosphate multikinase: Ipk2.
- 1D-myo-Inositol 1,4,5,6-tetrakisphosphate => 1D-myo-Inositol 1,3,4,5,6-pentakisphosphate. ATP + 1D-myo-Inositol 1,4,5,6-tetrakisphosphate <=> ADP + 1D-myo-Inositol 1,3,4,5,6-pentakisphosphate (R05801, EC 2.7.1.151). Catalysed by inositol-polyphosphate multikinase: Ipk2.
- 1D-myo-Inositol 1,3,4,5-tetrakisphosphate => D-myo-Inositol 1,4,5-trisphosphate. 1D-myo-Inositol 1,3,4,5-tetrakisphosphate + H2O <=> D-myo-Inositol 1,4,5-trisphosphate + Orthophosphate (R03434, EC 3.1.3.62). Catalysed by multiple inositol-polyphosphate phosphatase / 2,3-bisphosphoglycerate 3-phosphatase: 661691, 657509.
- 1D-myo-Inositol 1,3,4-trisphosphate => 1D-myo-Inositol 1,3,4,5-tetrakisphosphate. ATP + 1D-myo-Inositol 1,3,4-trisphosphate <=> ADP + 1D-myo-Inositol 1,3,4,5-tetrakisphosphate (R03428, EC 2.7.1.159). Catalysed by inositol-1,3,4-trisphosphate 5/6-kinase / inositol-tetrakisphosphate 1-kinase: 660348.
- 1D-myo-Inositol 3,4,5,6-tetrakisphosphate <=> 1D-myo-Inositol 1,3,4,5,6-pentakisphosphate. ATP + 1D-myo-Inositol 3,4,5,6-tetrakisphosphate <=> ADP + 1D-myo-Inositol 1,3,4,5,6-pentakisphosphate (R03479, EC 2.7.1.134). Catalysed by inositol-1,3,4-trisphosphate 5/6-kinase / inositol-tetrakisphosphate 1-kinase: 660348.
- D-Glucose 6-phosphate <=> 1D-myo-Inositol 3-phosphate (R07324, EC 5.5.1.4). Catalysed by myo-inositol-1-phosphate synthase: Inos (655540).
- 1D-chiro-Inositol <=> 1-Keto-D-chiro-inositol. 1D-chiro-Inositol + NAD+ <=> 1-Keto-D-chiro-inositol + NADH + H+ (R09951, EC 1.1.1.369). Catalysed by myo-inositol 2-dehydrogenase / D-chiro-inositol 1-dehydrogenase: 658577.

[Modules complete in this genome]
- Inositol phosphate metabolism, PI=> PIP2 => Ins(1,4,5)P3 => Ins(1,3,4,5)P4 (M00130)
- Inositol phosphate metabolism, Ins(1,3,4)P3 => phytate (M00132)
